Transport of glycerol from adipocytes to the liver by Aquaporins

Organism: Sus scrofa
Source: Reactome R-SSC-432030; GO: glycerol transmembrane transport (GO:0015793)

Inferred computationally, by protein orthology, from the curated human pathway; names of forms and residue numbers follow that pathway's proteins.

Part of: Aquaporin-mediated transport

Evidence (PubMed): 16764946, 19096781

Steps in order:

Step 1. Aquaporin-7 passively transports glycerol out of cell
Equation: Glycerol [cytosol] -> glycerol [extracellular region]
Enzyme or catalyst: AQP7 tetramer [plasma membrane], glycerol channel activity (active unit: AQP7)
Where:
  AQP7 tetramer = complex of 4 AQP7
Evidence (PubMed): 17961083, 18555844, 9405233, 11952783, 16325777
Next: step 2

Step 2. Aquaporin-9 passively transports glycerol into cell
Equation: glycerol [extracellular region] -> Glycerol [cytosol]
Enzyme or catalyst: AQP9 tetramer [plasma membrane], glycerol channel activity (active unit: AQP9)
Where:
  AQP9 tetramer = complex of 4 AQP9
Evidence (PubMed): 19590626, 18762715, 17961083, 11027599, 10564231

Genes (2): AQP7, AQP9